Organism: Mariniradius saccharolyticus AK6. Proteins placed by automatic annotation (unreviewed entries).

Sub-pathway: S-adenosyl-L-methionine from L-methionine
Step 1 of 1: methionine adenosyltransferase (EC 2.5.1.6). Genes: metK (C943_03579, M7XAD1)
  L-methionine + ATP + H2O = S-adenosyl-L-methionine + phosphate + diphosphate [RHEA:21080]

Pathway: S-adenosyl-L-methionine biosynthesis (amino-acid biosynthesis) in Mariniradius saccharolyticus AK6.
